Amino acid metabolism > biosynthesis > pyruvate family > alanine
Solanum tuberosum, MapMan bin assignment (PLAZA 5.0)

Identifier: 4.1.3.1
Parent bin: Amino acid metabolism > biosynthesis > pyruvate family
Child terms with annotated genes: Amino acid metabolism > biosynthesis > pyruvate family > alanine > alanine aminotransferase (1)

Amino acid metabolism > biosynthesis > pyruvate family > alanine > alanine aminotransferase (1):
LOC102601418
